Organism: Oryza sativa Japonica Group
Source: MapMan bin assignment (MapMan store resource 541)

Genes assigned to this bin (4):
LOC_Os04g16748, LOC_Os10g21238, LOC_Os10g38272, p0c2z0|atpf_orysj

MapMan bin: Photosynthesis > photophosphorylation > ATP synthase complex > membrane CF0 subcomplex > subunit b
Identifier: 1.1.9.1.2
Parent bin: Photosynthesis > photophosphorylation > ATP synthase complex > membrane CF0 subcomplex
